Protein lipoylation via endogenous pathway in Pseudoduganella guangdongensis

Class: Protein modification. Proteins placed by automatic annotation (unreviewed entries).

Sub-pathway: protein N(6)-(lipoyl)lysine from octanoyl-[acyl-carrier-protein]
Step 1 of 2: lipoyl(octanoyl) transferase (EC 2.3.1.181). Genes: lipB (GTP41_03225, A0A6N9HDJ0)
  octanoyl-[ACP] + L-lysyl-[protein] = N(6)-octanoyl-L-lysyl-[protein] + holo-[ACP] + H(+) [RHEA:17665]
Step 2 of 2: lipoyl synthase (EC 2.8.1.8). Genes: lipA (GTP41_03220, A0A6N9HD72)
  [[Fe-S] cluster scaffold protein carrying a second [4Fe-4S](2+) cluster] + N(6)-octanoyl-L-lysyl-[protein] + 2 oxidized [2Fe-2S]-[ferredoxin] + 2 S-adenosyl-L-methionine + 4 H(+) = [[Fe-S] cluster scaffold protein] + N(6)-[(R)-dihydrolipoyl]-L-lysyl-[protein] + 4 Fe(3+) + 2 hydrogen sulfide + 2 5'-deoxyadenosine + 2 L-methionine + 2 reduced [2Fe-2S]-[ferredoxin] [RHEA:16585]
